One subsystem of ecMitoYeast_batch (mitoYeast-GEM), a genome-scale metabolic model of Saccharomyces cerevisiae S288C: 40 reactions and 37 genes.

reaction | equation | compartment | EC | gene rule | PMID
alanyl-tRNA synthetase (No1) | ATP + L-alanine + tRNA(Ala) + 2.3148e-06 holo_prot_P40825 => Ala-tRNA(Ala) + AMP + diphosphate | cytoplasm | - | ALA1 [YOR335C] | -
amidase (No1) | 4-guanidinobutanamide + H2O + 3.8495e-08 holo_prot_P22580 => 4-guanidinobutanoic acid + ammonium | cytoplasm | - | AMD2 [YDR242W] | -
arginyl-tRNA synthetase (No1) | ATP + L-arginine + tRNA(Arg) + 1.5518e-05 holo_prot_Q05506 => AMP + Arg-tRNA(Arg) + diphosphate | cytoplasm | - | YDR341C | -
arginyl-tRNA synthetase (No1) | ATP + L-arginine + tRNA(Arg) + 1.5518e-05 holo_prot_P38714 => AMP + Arg-tRNA(Arg) + diphosphate | mitochondrion | - | MSR1 [YHR091C] | -
Asparaginyl-tRNA synthetase (No1) | ATP + L-asparagine + tRNA(Asn) + 2.7503e-05 holo_prot_P38707 => AMP + Asn-tRNA(Asn) + diphosphate | cytoplasm | - | DED81 [YHR019C] | -
asparaginyl-tRNA synthetase, miotchondrial (No1) | ATP + L-asparagine + tRNA(Asn) + 2.7503e-05 holo_prot_P25345 => AMP + Asn-tRNA(Asn) + diphosphate | mitochondrion | - | SLM5 [YCR024C] | -
Aspartyl-tRNA synthetase (No1) | ATP + L-aspartate + tRNA(Asp) + 4.1459e-05 holo_prot_P04802 => AMP + Asp-tRNA(Asp) + diphosphate | cytoplasm | - | DPS1 [YLL018C] | -
Aspartyl-tRNA synthetase (No1) | ATP + L-aspartate + tRNA(Asp) + 4.1459e-05 holo_prot_P15179 => AMP + Asp-tRNA(Asp) + diphosphate | mitochondrion | - | MSD1 [YPL104W] | -
cysteinyl-tRNA synthetase (No1) | ATP + L-cysteine + tRNA(Cys) + 2.6969e-05 holo_prot_P53852 => AMP + Cys-tRNA(Cys) + diphosphate | cytoplasm | - | CRS1 [YNL247W] | -
glutaminyl-tRNA synthetase (No1) | ATP + L-glutamine + tRNA(Gln) + 8.6806e-05 holo_prot_P13188 => AMP + diphosphate + Gln-tRNA(Gln) | cytoplasm | - | GLN4 [YOR168W] | -
glutamyl-tRNA synthetase (No1) | ATP + L-glutamate + tRNA(Glu) + 0.00019984 holo_prot_P46655 => AMP + diphosphate + Glu-tRNA(Glu) | cytoplasm | - | GUS1 [YGL245W] | -
glutamyl-tRNA synthetase (No1) | ATP + L-glutamate + tRNA(Glu) + 0.00019984 holo_prot_P48525 => AMP + diphosphate + Glu-tRNA(Glu) | mitochondrion | - | MSE1 [YOL033W] | -
glycyl-tRNA synthetase (arm) | ATP + L-glycine + tRNA(Gly) => pmet_r_0512 | cytoplasm | - | GRS1 [YBR121C] or GRS2 [YPR081C] | -
glycyl-tRNA synthetase (No1) | 0.00038052 holo_prot_P38088 + pmet_r_0512 => AMP + diphosphate + Gly-tRNA(Gly) | cytoplasm | - | GRS1 [YBR121C] | -
glycyl-tRNA synthetase (No2) | 1.74703e-05 holo_prot_Q06817 + pmet_r_0512 => AMP + diphosphate + Gly-tRNA(Gly) | cytoplasm | - | GRS2 [YPR081C] | -
histidyl-tRNA synthetase (No1) | ATP + L-histidine + tRNA(His) + 6.9444e-06 holo_prot_P07263 => AMP + diphosphate + His-tRNA(His) | cytoplasm | - | HTS1 [YPR033C] | -
histidyl-tRNA synthetase (No1) | ATP + L-histidine + tRNA(His) + 6.9444e-06 holo_prot_P07263 => AMP + diphosphate + His-tRNA(His) | mitochondrion | - | HTS1 [YPR033C] | -
isoleucyl-tRNA synthetase (No1) | ATP + L-isoleucine + tRNA(Ile) + 3.4549e-06 holo_prot_P09436 => AMP + diphosphate + Ile-tRNA(Ile) | cytoplasm | - | ILS1 [YBL076C] | -
isoleucyl-tRNA synthetase (No1) | ATP + L-isoleucine + tRNA(Ile) + 3.4549e-06 holo_prot_P48526 => AMP + diphosphate + Ile-tRNA(Ile) | mitochondrion | - | ISM1 [YPL040C] | -
leucyl-tRNA synthetase (No1) | ATP + L-leucine + tRNA(Leu) + 7.4074e-06 holo_prot_P26637 => AMP + diphosphate + Leu-tRNA(Leu) | cytoplasm | - | CDC60 [YPL160W] | -
leucyl-tRNA synthetase (No1) | ATP + L-leucine + tRNA(Leu) + 7.4074e-06 holo_prot_P11325 => AMP + diphosphate + Leu-tRNA(Leu) | mitochondrion | - | NAM2 [YLR382C] | -
lysyl-tRNA synthetase (No1) | ATP + L-lysine + tRNA(Lys) + 6.0783e-06 holo_prot_P15180 => AMP + diphosphate + Lys-tRNA(Lys) | cytoplasm | - | KRS1 [YDR037W] | -
lysyl-tRNA synthetase (No1) | ATP + L-lysine + tRNA(Lys) + 6.0783e-06 holo_prot_P32048 => AMP + diphosphate + Lys-tRNA(Lys) | mitochondrion | - | MSK1 [YNL073W] | -
methionyl-tRNA synthetase (No1) | ATP + L-methionine + tRNA(Met) + 0.00067751 holo_prot_P00958 => AMP + diphosphate + Met-tRNA(Met) | cytoplasm | - | MES1 [YGR264C] | -
methionyl-tRNA synthetase (No1) | ATP + L-methionine + tRNA(Met) + 0.00067751 holo_prot_P22438 => AMP + diphosphate + Met-tRNA(Met) | mitochondrion | - | MSM1 [YGR171C] | -
methionyl-tRNA formyltransferase (No1) | 10-formyl-THF + Met-tRNA(Met) + 0.0021368 holo_prot_P32785 => fMet-tRNA(fMet) + H+ + THF | mitochondrion | - | FMT1 [YBL013W] | -
phenylalanyl-tRNA synthetase (No1) | ATP + L-phenylalanine + tRNA(Phe) + 4.6066e-07 holo_prot_P15624 + 4.6066e-07 holo_prot_P15625 => AMP + diphosphate + Phe-tRNA(Phe) | cytoplasm | - | FRS2 [YFL022C] and FRS1 [YLR060W] | -
phenylalanyl-tRNA synthetase (No1) | ATP + L-phenylalanine + tRNA(Phe) + 4.6066e-07 holo_prot_P08425 => AMP + diphosphate + Phe-tRNA(Phe) | mitochondrion | - | MSF1 [YPR047W] | -
prolyl-tRNA synthetase (No1) | ATP + L-proline + tRNA(Pro) + 4.9603e-05 holo_prot_P38708 => AMP + diphosphate + H+ + Pro-tRNA(Pro) | cytoplasm | - | YHR020W | -
seryl-tRNA synthetase (arm) | ATP + L-serine + tRNA(Ser) => pmet_r_0995 | cytoplasm | - | SES1 [YDR023W] or DIA4 [YHR011W] | -
seryl-tRNA synthetase (No1) | 7.1225e-05 holo_prot_P07284 + pmet_r_0995 => AMP + diphosphate + Ser-tRNA(Ser) | cytoplasm | - | SES1 [YDR023W] | -
seryl-tRNA synthetase (No2) | 7.1225e-05 holo_prot_P38705 + pmet_r_0995 => AMP + diphosphate + Ser-tRNA(Ser) | cytoplasm | - | DIA4 [YHR011W] | -
threonyl-tRNA synthetase (No1) | ATP + L-threonine + tRNA(Thr) + 8.3668e-05 holo_prot_P04801 => AMP + diphosphate + Thr-tRNA(Thr) | cytoplasm | - | THS1 [YIL078W] | -
threonyl-tRNA synthetase (No1) | ATP + L-threonine + tRNA(Thr) + 8.3668e-05 holo_prot_P07236 => AMP + diphosphate + Thr-tRNA(Thr) | mitochondrion | - | MST1 [YKL194C] | -
tryptophanyl-tRNA synthetase (No1) | ATP + L-tryptophan + tRNA(Trp) + 0.00019841 holo_prot_Q12109 => AMP + diphosphate + Trp-tRNA(Trp) | cytoplasm | - | WRS1 [YOL097C] | -
tryptophanyl-tRNA synthetase (No1) | ATP + L-tryptophan + tRNA(Trp) + 0.00019841 holo_prot_P04803 => AMP + diphosphate + Trp-tRNA(Trp) | mitochondrion | - | MSW1 [YDR268W] | -
tyrosyl-tRNA synthetase (No1) | ATP + L-tyrosine + tRNA(Tyr) + 6.0386e-05 holo_prot_P36421 => AMP + diphosphate + Tyr-tRNA(Tyr) | cytoplasm | - | TYS1 [YGR185C] | -
tyrosyl-tRNA synthetase (No1) | ATP + L-tyrosine + tRNA(Tyr) + 6.0386e-05 holo_prot_P48527 => AMP + diphosphate + Tyr-tRNA(Tyr) | mitochondrion | - | MSY1 [YPL097W] | -
valyl-tRNA synthetase (No1) | ATP + L-valine + tRNA(Val) + 5.5556e-06 holo_prot_P07806 => AMP + diphosphate + Val-tRNA(Val) | cytoplasm | - | VAS1 [YGR094W] | -
valyl-tRNA synthetase (No1) | ATP + L-valine + tRNA(Val) + 5.5556e-06 holo_prot_P07806 => AMP + diphosphate + Val-tRNA(Val) | mitochondrion | - | VAS1 [YGR094W] | -

Genes: ALA1, AMD2, YDR341C, MSR1, DED81, SLM5, DPS1, MSD1, CRS1, GLN4, GUS1, MSE1, GRS1, GRS2, HTS1, ILS1, ISM1, CDC60, NAM2, KRS1, MSK1, FMT1, MES1, MSM1, FRS2, FRS1, MSF1, YHR020W, SES1, DIA4, THS1, MST1, WRS1, MSW1, TYS1, MSY1, VAS1

Subsystem: Aminoacyl-tRNA biosynthesis